Teichoic acid biosynthesis - Vibrio navarrensis
KEGG pathway vnv00552
Organism: Vibrio navarrensis (Prokaryotes > Bacteria > other Gammaproteobacteria > Vibrio)
The steps and any description are KEGG's general ones. This genome's genes are matched to them by orthology.
Only part of this genome's gene assignments is listed here.
Class: Metabolism > Glycan biosynthesis and metabolism

[Reactions]
- di-trans,poly-cis-Undecaprenyl diphosphate => di-trans,poly-cis-Undecaprenyl phosphate. di-trans,poly-cis-Undecaprenyl diphosphate + H2O <=> di-trans,poly-cis-Undecaprenyl phosphate + Orthophosphate (R05627, EC 3.6.1.27). Catalysed by undecaprenyl-diphosphatase: IF132_13115.
